L-proline degradation into L-glutamate in Halorubrum aquaticum

Class: Amino-acid degradation. Proteins placed by automatic annotation (unreviewed entries).

Sub-pathway: L-glutamate from L-proline
Step 1 of 2: proline dehydrogenase (EC 1.5.5.2). Genes: SAMN04488066_10736 (A0A1I3AS28)
  L-proline + a quinone = (S)-1-pyrroline-5-carboxylate + a quinol + H(+) [RHEA:23784]
